Organism: Endozoicomonas euniceicola EF212, genome GCF_025562755.1 (Gammaproteobacteria); 7 of 7 orthologous groups of one pathway present.

- NqrA, Na+-transporting NADH:ubiquinone oxidoreductase, subunit NqrA (COG1726; EC 7.2.1.1): NX720_RS01445 (WP_262598923.1, 440 aa)
  a ubiquinone + n Na(+)(in) + NADH + H(+) = a ubiquinol + n Na(+)(out) + NAD(+)
- NqrB, Na+-transporting NADH:ubiquinone oxidoreductase, subunit NqrB (COG1805; EC 7.2.1.1): NX720_RS01440 (WP_262598922.1, 398 aa)
  a ubiquinone + n Na(+)(in) + NADH + H(+) = a ubiquinol + n Na(+)(out) + NAD(+)
- NqrC, Na+-transporting NADH:ubiquinone oxidoreductase, subunit NqrC (COG2869; EC 7.2.1.1): NX720_RS01435 (WP_262598921.1, 264 aa)
  a ubiquinone + n Na(+)(in) + NADH + H(+) = a ubiquinol + n Na(+)(out) + NAD(+)
- NqrD, Na+-transporting NADH:ubiquinone oxidoreductase, subunit NqrD (COG1347; EC 7.2.1.1): NX720_RS01430 (WP_262598920.1, 221 aa)
  a ubiquinone + n Na(+)(in) + NADH + H(+) = a ubiquinol + n Na(+)(out) + NAD(+)
- NqrE, Na+-transporting NADH:ubiquinone oxidoreductase, subunit NqrE (COG2209; EC 7.2.1.1): NX720_RS01425 (WP_262598919.1, 198 aa)
  a ubiquinone + n Na(+)(in) + NADH + H(+) = a ubiquinol + n Na(+)(out) + NAD(+)
- NqrF, Na+-transporting NADH:ubiquinone oxidoreductase, subunit NqrF (COG2871; EC 7.2.1.1): NX720_RS01420 (WP_262598918.1, 409 aa)
  a ubiquinone + n Na(+)(in) + NADH + H(+) = a ubiquinol + n Na(+)(out) + NAD(+)
- NqrM, Na+-NQR maturation protein NqrM (COG2991): NX720_RS00670 (WP_262598775.1, 80 aa)

Pathway or system: Na+-translocating NADH dehydrogenase.
